GMP biosynthesis in Desulforamulus hydrothermalis Lam5 = DSM 18033

Class: Purine metabolism. Proteins placed by automatic annotation (unreviewed entries).

Sub-pathway: GMP from XMP (L-Gln route)
Step 1 of 1: GMP synthase (glutamine-hydrolyzing) (EC 6.3.5.2). Genes: guaA (DESHY_60369, K8E0Q9)
  XMP + L-glutamine + ATP + H2O = GMP + L-glutamate + AMP + diphosphate + 2 H(+) [RHEA:11680]
